# PGAZAT
Organism: Arabidopsis thaliana

Receptors in cell-cell communication lists:
1. AT3G14380: listed by PlantPhoneDB; from STRING
2. HAE: listed by PlantPhoneDB; from STRING